RNA processing > organelle machinery > post-transcriptional gene expression regulation > plastidial mRNA processing factor (CRP1)
Zoysia japonica ssp. nagirizaki, MapMan bin assignment (PLAZA 5.0)

Identifier: 16.11.5.2
Parent bin: RNA processing > organelle machinery > post-transcriptional gene expression regulation

Genes assigned to this bin (1):
- Zjn_sc00001.1.g07470.1.sm.mkhc
